Pathway: Nicotinate and nicotinamide metabolism - Rosistilla ulvae
KEGG pathway ruv00760
Organism: Rosistilla ulvae (Prokaryotes > Bacteria > Planctomycetota > Rosistilla)
Projected from a reference pathway through KEGG orthologs, so not all of it need apply to this organism.
Class: Metabolism > Metabolism of cofactors and vitamins

[NAD biosynthesis, aspartate => quinolinate => NAD (module M00115, complete in this genome)]
Step 1: L-Aspartate => Iminoaspartate. L-Aspartate + Oxygen <=> Iminoaspartate + Hydrogen peroxide (R00481, EC 1.4.3.16). Catalysed by L-aspartate oxidase: nadB (EC9_48160).
Step 2: Iminoaspartate => Quinolinate. Quinolinate + 2 H2O + Orthophosphate <=> Iminoaspartate + Glycerone phosphate (R04292, EC 2.5.1.72). Catalysed by quinolinate synthase: nadA (EC9_47050).
Step 3: Quinolinate => Nicotinate D-ribonucleotide. Nicotinate D-ribonucleotide + Diphosphate + CO2 <=> Quinolinate + 5-Phospho-alpha-D-ribose 1-diphosphate (R03348, EC 2.4.2.19). Catalysed by nicotinate-nucleotide pyrophosphorylase (carboxylating): nadC (EC9_37400).
Step 4: Nicotinate D-ribonucleotide <=> Deamino-NAD+. ATP + Nicotinate D-ribonucleotide <=> Diphosphate + Deamino-NAD+ (R03005, EC 2.7.7.18). Catalysed by nicotinate-nucleotide adenylyltransferase: nadD (EC9_04050).
Step 5: Deamino-NAD+ => NAD+. ATP + Deamino-NAD+ + L-Glutamine + H2O <=> AMP + Diphosphate + NAD+ + L-Glutamate (R00257, EC 6.3.5.1). Catalysed by NAD+ synthase (glutamine-hydrolysing): nadE (EC9_11920).

[Further reactions]
* Succinate semialdehyde => Succinate. Succinate semialdehyde + NAD+ + H2O <=> Succinate + NADH + H+ (R00713, EC 1.2.1.16). Catalysed by succinate-semialdehyde dehydrogenase / glutarate-semialdehyde dehydrogenase: gabD1 (EC9_52230).
* Succinate semialdehyde => Succinate. Succinate semialdehyde + NADP+ + H2O <=> Succinate + NADPH + H+ (R00714, EC 1.2.1.16, 1.2.1.79). Catalysed by succinate-semialdehyde dehydrogenase / glutarate-semialdehyde dehydrogenase: gabD1.
* Nicotinate D-ribonucleotide <=> Nicotinate. Nicotinate D-ribonucleotide + Diphosphate + ADP + Orthophosphate <=> Nicotinate + 5-Phospho-alpha-D-ribose 1-diphosphate + ATP + H2O + H+ (R01724, EC 6.3.4.21). Catalysed by nicotinate phosphoribosyltransferase: pncB2 (EC9_13630).
* Nicotinate D-ribonucleotide => Nicotinate D-ribonucleoside. Nicotinate D-ribonucleotide + H2O <=> Nicotinate D-ribonucleoside + Orthophosphate (R03346, EC 3.1.3.5). Catalysed by 5'-nucleotidase: nagD (EC9_11610); 5'/3'-nucleotidase: surE_1 (EC9_13240), surE_2 (EC9_46670).
* Nicotinate D-ribonucleoside <=> Nicotinate. Nicotinate D-ribonucleoside + Orthophosphate <=> Nicotinate + alpha-D-Ribose 1-phosphate + H+ (R02295, EC 2.4.2.1). Catalysed by purine-nucleoside phosphorylase: punA_1 (EC9_10080), punA_2 (EC9_10090).
* Nicotinamide => Nicotinate. Nicotinamide + H2O <=> Nicotinate + Ammonia (R01268, EC 3.5.1.19). Catalysed by nicotinamidase/pyrazinamidase: EC9_13620.
* Nicotinamide D-ribonucleotide <=> NAD+. ATP + Nicotinamide D-ribonucleotide <=> Diphosphate + NAD+ (R00137, EC 2.7.7.18). Catalysed by nicotinate-nucleotide adenylyltransferase: nadD.
* NAD+ => NADP+. ATP + NAD+ <=> ADP + NADP+ (R00104, EC 2.7.1.23). Catalysed by NAD+ kinase: ppnK (EC9_23770).
* NAD+ <=> NADP+. NADPH + NAD+ <=> NADP+ + NADH (R00112, EC 1.6.1.1). Catalysed by NAD(P) transhydrogenase: sthA (EC9_52930).
* Nicotinamide D-ribonucleotide => Nicotinate D-ribonucleotide. Nicotinamide D-ribonucleotide + H2O <=> Nicotinate D-ribonucleotide + Ammonia (R02322, EC 3.5.1.42). Catalysed by nicotinamide-nucleotide amidase: pncC (EC9_18640).
* Nicotinamide D-ribonucleotide => Nicotinamide-beta-riboside. Nicotinamide D-ribonucleotide + H2O <=> Nicotinamide-beta-riboside + Orthophosphate (R02323, EC 3.1.3.5). Catalysed by 5'-nucleotidase: nagD; 5'/3'-nucleotidase: surE_1, surE_2.
* Nicotinamide-beta-riboside <=> Nicotinamide. Nicotinamide-beta-riboside + Orthophosphate <=> Nicotinamide + alpha-D-Ribose 1-phosphate (R02294, EC 2.4.2.1). Catalysed by purine-nucleoside phosphorylase: punA_1, punA_2.

[Modules complete in this genome]
* NAD biosynthesis, aspartate => quinolinate => NAD (M00115)
